Polypeptide chain elongation in Maribacter algarum (ex Zhang et al. 2020)

Class: Protein biosynthesis. Proteins placed by automatic annotation (unreviewed entries).

Other members. Genes: efp (FEE95_13200, A0A5S3PRP9)
